Organism: Populus alba x Populus glandulosa

Ligands in cell-cell communication lists:
1. Pag.A04G001641.1.v3.1: listed by PlantPhoneDB; from orthologs
2. Pag.A11G000554.1.v3.1: listed by PlantPhoneDB; from orthologs
3. Pag.B04G001667.1.v3.1: listed by PlantPhoneDB; from orthologs

Receptor: Pag.B03G000687.4.v3.1